UDP-alpha-D-glucuronate biosynthesis in Halalkalibacter wakoensis JCM 9140

Class: Nucleotide-sugar biosynthesis. Proteins placed by automatic annotation (unreviewed entries).

Sub-pathway: UDP-alpha-D-glucuronate from UDP-alpha-D-glucose
Step 1 of 1: UDP-glucose 6-dehydrogenase (EC 1.1.1.22). Genes: JCM9140_393 (W4PYC9), JCM9140_4272 (W4Q7M7), JCM9140_4750 (W4Q8X6), JCM9140_4632 (W4Q9U3)
  UDP-alpha-D-glucose + 2 NAD(+) + H2O = UDP-alpha-D-glucuronate + 2 NADH + 3 H(+) [RHEA:23596]
